L-phenylalanine biosynthesis in Knoellia koreensis

Class: Amino-acid biosynthesis. Proteins placed by automatic annotation (unreviewed entries).

Sub-pathway: phenylpyruvate from prephenate
Step 1 of 1: prephenate dehydratase (EC 4.2.1.51). Genes: pheA (HJG52_15545, A0A849HC06)
  prephenate + H(+) = 3-phenylpyruvate + CO2 + H2O [RHEA:21648]
